Pathway: Nonribosomal peptide structures - Bradyrhizobium diazoefficiens USDA 110
KEGG pathway bja01054
Organism: Bradyrhizobium diazoefficiens USDA 110 (Prokaryotes > Bacteria > Alphaproteobacteria > Bradyrhizobium)
Genes are placed on KEGG's reference pathway by orthology. The organism may not use every step.
Class: Metabolism > Metabolism of terpenoids and polyketides

Genes:
bll8154: aspartate racemase [K01779; EC 5.1.1.13]
